Glycerolipid metabolism in Gallus gallus
Subsystem of Path2Models BMID000000141254, a genome-scale metabolic model of Gallus gallus. It holds 18 reactions and 48 genes.
The model assigns no subsystems; reactions are grouped by the KEGG pathway of their KEGG reaction, so a group may be only a fragment of its pathway. Arrows are two-way because the pipeline did not curate directions.

1. ATP:(R)-glycerate 3-phosphotransferase, EC 2.7.1.31
   H(+) + 3-phospho-D-glycerate + ADP <=> D-glycerate + ATP  (intracellular)
   Genes: GLYCTK
   KEGG R01514

2. D-Glyceraldehyde:NAD+ oxidoreductase, EC 1.2.1.3
   H2O + D-glyceraldehyde + NAD(+) <=> 2 H(+) + NADH(2-) + D-glycerate  (intracellular)
   Genes: ALDH2 or ALDH3A2 or ALDH9A1 or ALDH7A1
   KEGG R01752

3. Glycerol:NAD+ oxidoreductase, EC 1.1.1.1, 1.1.1.2, 1.1.1.21, 1.1.1.6, 1.1.1.72
   H(+) + NADH(2-) + D-glyceraldehyde <=> NAD(+) + alditol  (intracellular)
   Genes: AKR1B1 or AKR1E2 or LOC425137
   KEGG R01036

4. 1-acylglycerol acylhydrolase, EC 3.1.1.23, 3.1.1.79
   H2O + a monoacylglycerol <=> H(+) + fatty acid anion + alditol  (intracellular)
   Genes: MGLL
   KEGG R01351, R07293

5. triacylglycerol acylhydrolase, EC 3.1.1.3, 3.1.1.34, 3.1.1.79
   H2O + a triacylglycerol <=> H(+) + 1,2-diacyl-sn-glycerol + fatty acid anion  (intracellular)
   Genes: CEL or PNLIPRP1 or LIPG or LIPC or PNPLA2 or DGAT2 or AWAT1
   KEGG R01369, R02250

6. acyl-CoA:1,2-diacyl-sn-glycerol O-acyltransferase, EC 2.3.1.20
   CoA + a triacylglycerol <=> acyl-CoA + 1,2-diacyl-sn-glycerol  (intracellular)
   Genes: DGAT2 or AWAT1 or CEL or PNLIPRP1 or LIPG or LIPC or PNPLA2
   KEGG R02251

7. 1,2-diacyl-sn-glycerol 3-phosphate phosphohydrolase, EC 3.1.3.4, 3.1.3.81
   1,2-diacyl-sn-glycerol + phosphate <=> a 1,2-diacylglycerol-3-phosphate + H2O  (intracellular)
   Genes: PLPP2 or LPIN2 or LPIN1 or PLPP3 or PLPP1 or DGKI or DGKK or DGKZ or DGKD or DGKG or DGKQ or DGKH or DGKE or DGKB
   KEGG R02239

8. acyl-CoA:1-acyl-sn-glycerol-3-phosphate 2-O-acyltransferase, EC 2.3.1.51
   a 1,2-diacylglycerol-3-phosphate + CoA <=> 1-acyl-sn-glycerol 3-phosphate + acyl-CoA  (intracellular)
   Genes: AGPAT3 or PRR29 or MBOAT1 or LCLAT1 or AGPAT4 or MBOAT2 or AGPAT1 or AGPAT2
   KEGG R02241

9. ATP:acylglycerol 3-phosphotransferase, EC 2.7.1.94
   H(+) + 1-acyl-sn-glycerol 3-phosphate + ADP <=> a monoacylglycerol + ATP  (intracellular)
   Genes: AGK
   KEGG R02757, R03754

10. 1,2-diacyl-sn-glycerol acylhydrolase, EC 3.1.1.-, 3.1.1.3, 3.1.1.79
   H2O + 1,2-diacyl-sn-glycerol <=> H(+) + a monoacylglycerol + fatty acid anion  (intracellular)
   Genes: CEL or PNLIPRP1 or LIPG or LIPC or PNPLA2
   KEGG R02687, R05209

11. Glycerol acylhydrolase, EC 3.1.1.34
   a triacylglycerol <=> fatty acid anion + alditol  (intracellular)
   Genes: LPL
   KEGG R01350

12. ATP:glycerol 3-phosphotransferase, EC 2.7.1.30
   H(+) + sn-glycerol 3-phosphate(2-) + ADP <=> ATP + alditol  (intracellular)
   Genes: GK2
   KEGG R00847

13. Glycerol:NADP+ oxidoreductase, EC 1.1.1.1, 1.1.1.2, 1.1.1.21, 1.1.1.72
   H(+) + D-glyceraldehyde + NADPH <=> NADP(+) + alditol  (intracellular)
   Genes: AKR1B1 or AKR1E2 or LOC425137 or AKR1A1
   KEGG R01041

14. sn-glycerol-3-phosphate phosphohydrolase, EC 3.1.3.21
   H2O + sn-glycerol 3-phosphate(2-) <=> alditol + phosphate  (intracellular)
   Genes: GK2
   KEGG R00841

15. acyl-CoA:sn-glycerol-3-phosphate 1-O-acyltransferase, EC 2.3.1.15
   CoA + 1-acyl-sn-glycerol 3-phosphate <=> acyl-CoA + sn-glycerol 3-phosphate(2-)  (intracellular)
   Genes: GPAT3 or GPAM or GPAT2 or GPAT4
   KEGG R00851

16. ATP:1,2-diacylglycerol 3-phosphotransferase, EC 2.7.1.107
   H(+) + a 1,2-diacylglycerol-3-phosphate + ADP <=> ATP + 1,2-diacyl-sn-glycerol  (intracellular)
   Genes: DGKI or DGKK or DGKZ or DGKD or DGKG or DGKQ or DGKH or DGKE or DGKB or PLPP2 or LPIN2 or LPIN1 or PLPP3 or PLPP1
   KEGG R02240

17. ATP:glycerone phosphotransferase, EC 2.7.1.29
   H(+) + ADP + glycerone phosphate <=> ATP + glycerone  (intracellular)
   Genes: TKFC
   KEGG R01011

18. Digalactosyl-diacylglycerol galactohydrolase, EC 3.2.1.22
   3-[alpha-D-galactosyl-(1->6)-beta-D-galactosyl]-1,2-diacyl-sn-glycerol + H2O <=> D-galactopyranose + 1,2-diacyl-3-beta-D-galactosyl-sn-glycerol  (intracellular)
   Genes: GLA
   KEGG R04470